Sulfur relay system - Photorhabdus akhurstii
KEGG pathway pakh04122
Organism: Photorhabdus akhurstii (Prokaryotes > Bacteria > Enterobacteria > Photorhabdus)
Projected from a reference pathway through KEGG orthologs, so not all of it need apply to this organism.
Class: Genetic Information Processing > Folding, sorting and degradation

[Interactions and regulation (reference wiring, genes placed by orthology)]
* B0X70_04985 [iscS] group (B0X70_04985 [iscS], B0X70_15910 [iscS], B0X70_16920 [iscS], B0X70_23625 [iscS]) activates B0X70_07905 [TST].
* B0X70_04985 [iscS] group activates B0X70_20870 [tusA].
* B0X70_20870 [tusA] activates B0X70_02015 [tusD].
* B0X70_02015 [tusD] activates B0X70_02020 [tusC] and B0X70_09120 [tusE].
* B0X70_09120 [tusE] activates B0X70_14295 [mnmA] by binding.
* B0X70_07830 [moaD] binds B0X70_08005 [moeB].
* B0X70_07830 [moaD] activates moaE.
* B0X70_04985 [iscS] group activates B0X70_08005 [moeB].
* B0X70_02025 [tusB] activates B0X70_02020 [tusC].
* B0X70_04985 [iscS] group activates B0X70_19345 [thiI].
* B0X70_19345 [thiI] binds B0X70_02300 [thiF].
* B0X70_02295 [thiS] activates B0X70_02300 [thiF].

[Genes]
* B0X70_04985: IscS subfamily cysteine desulfurase [K04487; EC 2.8.1.7]
* B0X70_15910: nitrogen fixation protein NifS [K04487; EC 2.8.1.7]
* B0X70_16920: IscS subfamily cysteine desulfurase [K04487; EC 2.8.1.7]
* B0X70_23625: aminotransferase class V-fold PLP-dependent enzyme [K04487; EC 2.8.1.7]
* B0X70_07905: 3-mercaptopyruvate sulfurtransferase [K01011; EC 2.8.1.1, 2.8.1.2]
* B0X70_20870: sulfurtransferase TusA [K04085; EC 2.8.1.-]
* B0X70_02025: tRNA 2-thiouridine(34) synthase TusB [K07237]
* B0X70_02020: sulfurtransferase TusC [K07236]
* B0X70_02015: sulfurtransferase TusD [K07235; EC 2.8.1.-]
* [EC:2.8.1.-]
* B0X70_09120: sulfurtransferase TusE [K11179; EC 2.8.1.-]
* B0X70_14295: tRNA 2-thiouridine(34) synthase MnmA [K00566; EC 2.8.1.13]
* moaE (B0X70_07835): molybdenum cofactor biosynthesis protein MoaE [K03635; EC 2.8.1.12]
* B0X70_07820: GTP 3',8-cyclase MoaA [K03639; EC 4.1.99.22]
* B0X70_07830: molybdopterin synthase sulfur carrier subunit [K03636]
* B0X70_08005: molybdopterin-synthase adenylyltransferase MoeB [K21029; EC 2.7.7.80]
* B0X70_07825: cyclic pyranopterin monophosphate synthase MoaC [K03637; EC 4.6.1.17]
* B0X70_03375: molybdopterin adenylyltransferase [K03831; EC 2.7.7.75]
* B0X70_19345: tRNA 4-thiouridine(8) synthase ThiI [K03151; EC 2.8.1.4]
* B0X70_02295: sulfur carrier protein ThiS [K03154]
* B0X70_02300: molybdopterin-synthase adenylyltransferase MoeB [K03148; EC 2.7.7.73]
